A KEGG organism pathway
Organism: Rhinolophus hipposideros (lesser horseshoe bat) (Eukaryotes > Animals > Mammals > Chiroptera)
Genes are placed on KEGG's reference pathway by orthology. The organism may not use every step.
Only part of this genome's gene assignments is listed here.

[Reactions]
- L-Glutamate <=> Ammonia. L-Glutamate + NAD+ + H2O <=> 2-Oxoglutarate + Ammonia + NADH + H+ (R00243, EC 1.4.1.3). Catalysed by glutamate dehydrogenase (NAD(P)+): GLUD1 (308508411).
- L-Glutamate <=> Ammonia. L-Glutamate + NADP+ + H2O <=> 2-Oxoglutarate + Ammonia + NADPH + H+ (R00248, EC 1.4.1.3). Catalysed by glutamate dehydrogenase (NAD(P)+): GLUD1.

Name of this pathway: Nitrogen metabolism - Rhinolophus hipposideros (lesser horseshoe bat)
KEGG pathway rhii00910
Class: Metabolism > Energy metabolism
